Butanoate metabolism in Anaerococcus tetradius

Class: Lipid metabolism. Proteins placed by automatic annotation (unreviewed entries).

Member. Genes: HMPREF3200_01483 (A0A133KD20)
  butanoate + acetyl-CoA = butanoyl-CoA + acetate [RHEA:30071]
Other members. Genes: HMPREF3200_01481 (A0A133KCR1)
